Folate transport and metabolism - Pseudomonas poae
KEGG pathway ppz04981
Organism: Pseudomonas poae (Prokaryotes > Bacteria > other Gammaproteobacteria > Pseudomonas)
Projected from a reference pathway through KEGG orthologs, so not all of it need apply to this organism.
Class: Organismal Systems > Digestive system

Genes:
- H045_19790: 5-formyltetrahydrofolate cyclo-ligase [K01934; EC 6.3.3.2]
- H045_19415: dihydrofolate reductase [K00287; EC 1.5.1.3]
- glyA (H045_17115): serine hydroxymethyltransferase [K00600; EC 2.1.2.1]
- H045_18615: serine hydroxymethyltransferase [K00600; EC 2.1.2.1]
- H045_19470: thymidylate synthase [K00560; EC 2.1.1.45]
- metH (H045_06975): B12-dependent methionine synthase [K00548; EC 2.1.1.13]
